AGORA2 Streptococcus mitis SPAR10: Vitamin B2 metabolism
Organism: Streptococcus mitis SPAR10
5 reactions and 9 genes.

1. Ferroxidase, EC 1.16.3.1
   4 Fe2+ + 4 H+ + O2 → 4 Fe3+ + 2 H2O  (cytosol)
   Genes: SPAR10_RS06550
   MetaNetX MNXR2250

2. GTP diphosphokinase, EC 2.7.6.5
   ATP + GTP → AMP + Guanosine 3-diphosphate 5-triphosphate + H+  (cytosol)
   Genes: SPAR10_RS04600 or (SPAR10_RS08500 or WP_004252944.1 or WP_004251252.1)
   MetaNetX MNXR69192

3. Riboflavin Kinase, EC 2.7.1.26
   ATP + Riboflavin → ADP + FMN + H+  (cytosol)
   Genes: 1159208.3.1165_17_19.peg
   KEGG R00549; MetaNetX MNXR103429

4. FMN Adenylyltransferase, EC 2.7.7.2
   ATP + FMN + H+ → FAD + Diphosphate  (cytosol)
   Genes: 1159208.3.1165_17_19.peg
   Rhea 17240; KEGG R00161; MetaNetX MNXR95501

5. FMN reductase, EC 1.5.1.29
   FMN + H+ + NADH → Reduced FMN + NAD+  (cytosol)
   Genes: WP_004252139.1 or WP_004252640.1 or WP_004252639.1
   MetaNetX MNXR69003

Genes: SPAR10_RS06550, 1159208.3.1165_17_19.peg, WP_004252139.1, WP_004252640.1, WP_004252639.1, SPAR10_RS04600, SPAR10_RS08500, WP_004252944.1, WP_004251252.1